Sulfate assimilation in Circaetus pectoralis

Class: Sulfur metabolism. Proteins placed by automatic annotation (unreviewed entries).

Other members. Genes: Papss1 (CIRPEC_R01194, A0A7L4A2S8), Papss2 (CIRPEC_R14082, A0A7L4A7W3)
